Organism: Thecamonas trahens ATCC 50062. Proteins placed by automatic annotation (unreviewed entries).

Sub-pathway: myo-inositol from D-glucose 6-phosphate
Step 1 of 2: inositol-3-phosphate synthase (EC 5.5.1.4). Genes: AMSG_00912 (A0A0L0DIB7)
  D-glucose 6-phosphate = 1D-myo-inositol 3-phosphate [RHEA:10716]
Step 2 of 2: inositol-phosphate phosphatase (EC 3.1.3.25). Genes: AMSG_01117 (A0A0L0DJA8)
  a myo-inositol phosphate + H2O = myo-inositol + phosphate [RHEA:24056]

Pathway: myo-inositol biosynthesis (polyol metabolism) in Thecamonas trahens ATCC 50062.
